# Benzoate degradation - Pontibacillus sp. HMF3514
KEGG pathway pof00362
Organism: Pontibacillus sp. HMF3514 (Prokaryotes > Bacteria > Bacilli > Pontibacillus)
Derived from the reference map by orthology, which does not show that the pathway is active here.
Class: Metabolism > Xenobiotics biodegradation and metabolism

[Reactions]
* Catechol => 2-Hydroxymuconate semialdehyde. Catechol + Oxygen <=> 2-Hydroxymuconate semialdehyde (R00816, EC 1.13.11.2). Catalysed by catechol 2,3-dioxygenase: GS400_16325.
* 3-Oxoadipyl-CoA => Succinyl-CoA + Acetyl-CoA. Succinyl-CoA + Acetyl-CoA <=> CoA + 3-Oxoadipyl-CoA (R00829, EC 2.3.1.16). Catalysed by acetyl-CoA acyltransferase: GS400_04265, GS400_16115.
* 2-Carboxy-2,5-dihydro-5-oxofuran-2-acetate <=> 2-Oxo-2,3-dihydrofuran-5-acetate. 2-Carboxy-2,5-dihydro-5-oxofuran-2-acetate <=> 2-Oxo-2,3-dihydrofuran-5-acetate + CO2 (R03470, EC 4.1.1.44). Catalysed by 4-carboxymuconolactone decarboxylase: GS400_17540.
* 3-Hydroxypimeloyl-CoA => 3-Oxopimeloyl-CoA. 3-Hydroxypimeloyl-CoA + NAD+ <=> 3-Oxopimeloyl-CoA + NADH + H+ (R05305, EC 1.1.1.35). Catalysed by 3-hydroxyacyl-CoA dehydrogenase: GS400_16120.
* 3-Oxopimeloyl-CoA => Glutaryl-CoA. 3-Oxopimeloyl-CoA + CoA <=> Glutaryl-CoA + Acetyl-CoA (R05586, EC 2.3.1.16). Catalysed by acetyl-CoA acyltransferase: GS400_04265, GS400_16115.
* Crotonoyl-CoA => (S)-3-Hydroxybutanoyl-CoA. (S)-3-Hydroxybutanoyl-CoA <=> Crotonoyl-CoA + H2O (R03026, EC 4.2.1.17). Catalysed by enoyl-CoA hydratase: GS400_12180; enoyl-CoA hydratase: GS400_14690.
* (S)-3-Hydroxybutanoyl-CoA => Acetoacetyl-CoA. (S)-3-Hydroxybutanoyl-CoA + NADP+ <=> Acetoacetyl-CoA + NADPH + H+ (R01976, EC 1.1.1.157). Catalysed by 3-hydroxybutyryl-CoA dehydrogenase: GS400_04260, GS400_12170, GS400_18340.
* Acetoacetyl-CoA => Acetyl-CoA. 2 Acetyl-CoA <=> CoA + Acetoacetyl-CoA (R00238, EC 2.3.1.16, 2.3.1.9). Catalysed by acetyl-CoA C-acetyltransferase: GS400_05540, GS400_18345; acetyl-CoA acyltransferase: GS400_04265, GS400_16115.
* Glutaryl-CoA => Glutaconyl-1-CoA. Glutaryl-CoA + Acceptor <=> Glutaconyl-1-CoA + Reduced acceptor (R05579, EC 1.3.99.32). Catalysed by glutaryl-CoA dehydrogenase (non-decarboxylating): GS400_06975.
* 3-Sulfocatechol => 2-Hydroxymuconate. 3-Sulfocatechol + Oxygen + H2O <=> 2-Hydroxymuconate + Sulfite (R07795, EC 1.13.11.2). Catalysed by catechol 2,3-dioxygenase: GS400_16325.
